Amino acid metabolism > biosynthesis > serine family > non-photorespiratory serine > phosphoglycerate dehydrogenase
Allium sativum, MapMan bin assignment (PLAZA 5.0)

Identifier: 4.1.4.1.1
Parent bin: Amino acid metabolism > biosynthesis > serine family > non-photorespiratory serine

Genes assigned to this bin (3):
- Asa8G03962
- Asa0G04896
- Asa7G04035
